L-methionine biosynthesis via de novo pathway in Candidatus Marinarcus aquaticus

Class: Amino-acid biosynthesis. Proteins placed by automatic annotation (unreviewed entries).

Sub-pathway: L-homoserine from L-aspartate
Step 1 of 3: aspartate kinase (EC 2.7.2.4). Genes: CRV04_06735 (A0A4Q0XRB3), CRV04_03685 (A0A4Q0XTD5)
  L-aspartate + ATP = 4-phospho-L-aspartate + ADP [RHEA:23776]
Step 2 of 3: aspartate-semialdehyde dehydrogenase (EC 1.2.1.11). Genes: asd (CRV04_10830, A0A4Q0XPL8)
  L-aspartate 4-semialdehyde + phosphate + NADP(+) = 4-phospho-L-aspartate + NADPH + H(+) [RHEA:24284]
Step 3 of 3: homoserine dehydrogenase (EC 1.1.1.3). Genes: CRV04_05545 (A0A4V1LP18)
  L-homoserine + NADP(+) = L-aspartate 4-semialdehyde + NADPH + H(+) [RHEA:15761]

Sub-pathway: L-methionine from L-homocysteine (MetE route)
Step 1 of 1: 5-methyltetrahydropteroyltriglutamate--homocysteine S-methyltransferase (EC 2.1.1.14). Genes: metE (CRV04_07640, A0A4Q0XQ62)
  5-methyltetrahydropteroyltri-L-glutamate + L-homocysteine = tetrahydropteroyltri-L-glutamate + L-methionine [RHEA:21196]

Sub-pathway: L-methionine from L-homocysteine (MetH route)
Step 1 of 1: methionine synthase (EC 2.1.1.13). Genes: metH (CRV04_05320, A0A4Q0XS84)
  (6S)-5-methyl-5,6,7,8-tetrahydrofolate + L-homocysteine = (6S)-5,6,7,8-tetrahydrofolate + L-methionine [RHEA:11172]

Sub-pathway: O-acetyl-L-homoserine from L-homoserine
Step 1 of 1: homoserine O-acetyltransferase (EC 2.3.1.31). Genes: metXA (CRV04_12090, A0A4Q0XNK7)
  L-homoserine + acetyl-CoA = O-acetyl-L-homoserine + CoA [RHEA:13701]
